Target: Fbxo42
Organism: Mus musculus (translated from human by orthology)
Identifier: Q6PDJ6
Protein name: F-box only protein 42

Regulation collected from pathway and interaction resources:
- Ar (Androgen receptor) regulates transcription of Fbxo42 [HTRIdb; PMID 20610535]
- Smarca4 (SWI/SNF-related matrix-associated actin-dependent regulator of chromatin subfamily A member 4) regulates transcription of Fbxo42 [PAZAR; PMID 19505939]
- Binding partners, no direction known: Cul1 [BioGRID, HINT; PMID 37528093, 21145461, 33961781]; Gsk3a [HINT, IntAct; PMID 30824926, 33961781]; Rbpj [HINT, IntAct; PMID 33961781, 36129980, 25609649]; Rhob [InnateDB, SPIKE; PMID 19637314]